Serine biosynthesis in Acetivibrio thermocellus ATCC 27405

Genome GCF_000015865.1 (Clostridia); 3 of 4 orthologous groups present.

- SerA, Phosphoglycerate dehydrogenase (COG0111; EC 1.1.1.95): CTHE_RS15825 (WP_003514839.1, 391 aa)
- SerC, Phosphoserine aminotransferase (COG1932; EC 2.6.1.52): CTHE_RS01530 (WP_003512475.1, 372 aa)
- GlyA, Glycine/serine hydroxymethyltransferase (COG0112; EC 2.1.2.1): CTHE_RS05490 (WP_003515671.1, 412 aa)
Not found in this genome: SerB (COG0560)
